One subsystem of EMBL GEMs Helcococcus kunzii ATCC 51366, a genome-scale metabolic model of Helcococcus kunzii ATCC 51366: 45 reactions and 17 genes.
The model file names no subsystems; reactions are grouped by the subsystem or pathway that their identifiers have in BiGG, VMH, KEGG or MetaCyc, so a group may be only a fragment of its pathway.

1. Acyl-[acyl-carrier-protein] synthetase (n-C14:0), EC 6.2.1.20
   Acyl carrier protein + ATP + Tetradecanoate (n-C14:0) => AMP + Myristoyl-ACP (n-C14:0ACP) + Diphosphate  (cytosol)

2. Acyl-[acyl-carrier-protein] synthetase  (n-C16:0), EC 6.2.1.20
   Acyl carrier protein + ATP + Hexadecanoate (n-C16:0) => AMP + Palmitoyl-ACP (n-C16:0ACP) + Diphosphate  (cytosol)

3. Acyl-[acyl-carrier-protein] synthetase  (n-C18:1)
   Acyl carrier protein + ATP + Octadecenoate (n-C18:1) => AMP + Cis-octadec-11-enoyl-[acyl-carrier protein] (n-C18:1) + Diphosphate  (cytosol)

4. Acyl-[acyl-carrier-protein] synthetase  (n-C18:0), EC 6.2.1.20
   Acyl carrier protein + ATP + Octadecanoate (n-C18:0) => AMP + Octadecanoyl-ACP (n-C18:0ACP) + Diphosphate  (cytosol)

5. Acyl-[acyl-carrier-protein] synthetase  (n-C12:0), EC 6.2.1.
   Acyl carrier protein + ATP + Dodecanoate (n-C12:0) => AMP + Dodecanoyl-ACP (n-C12:0ACP) + Diphosphate  (cytosol)

6. D-alanine-D-alanine ligase (reversible), EC 6.3.2.4
   2 D-Alanine + ATP <=> ADP + D-Alanyl-D-alanine + H+ + Phosphate  (cytosol)
   Genes: HMPREF9709_RS01450

7. UDP-N-acetylmuramoyl-L-alanyl-D-glutamyl-meso-2,6-diaminopimeloyl-D-alanyl-D-alanine synthetase, EC 6.3.2.10
   D-Alanyl-D-alanine + ATP + UDP-N-acetylmuramoyl-L-alanyl-D-gamma-glutamyl-meso-2,6-diaminopimelate => ADP + H+ + Phosphate + UDP-N-acetylmuramoyl-L-alanyl-D-glutamyl-meso-2,6-diaminopimeloyl-D-alanyl-D-alanine  (cytosol)
   Genes: HMPREF9709_RS01445

8. Phospho-N-acetylmuramoyl-pentapeptide-transferase (meso-2,6-diaminopimelate), EC 2.7.8.13
   Undecaprenyl phosphate + UDP-N-acetylmuramoyl-L-alanyl-D-glutamyl-meso-2,6-diaminopimeloyl-D-alanyl-D-alanine => Undecaprenyl-diphospho-N-acetylmuramoyl-L-alanyl-D-glutamyl-meso-2,6-diaminopimeloyl-D-alanyl-D-alanine + UMP  (cytosol)
   Genes: WP_040463839.1

9. UDP-N-acetylglucosamine-N-acetylmuramyl-(pentapeptide)pyrophosphoryl-undecaprenol N-acetylglucosamine transferase, EC 2.4.1.227
   UDP-N-acetyl-D-glucosamine + Undecaprenyl-diphospho-N-acetylmuramoyl-L-alanyl-D-glutamyl-meso-2,6-diaminopimeloyl-D-alanyl-D-alanine => H+ + Undecaprenyl-diphospho-N-acetylmuramoyl-(N-acetylglucosamine)-L-ala-D-glu-meso-2,6-diaminopimeloyl-D-ala-D-ala + UDP  (cytosol)
   Genes: HMPREF9709_RS01435

10. Fatty-acid-CoA ligase (tetradecenoate transport via vectoral Co-A coupling)
   ATP [cytosol] + CoA [cytosol] + H+ [periplasm] + Tetradecenoate (n-C14:1) [periplasm] => AMP [cytosol] + H+ [cytosol] + Diphosphate [cytosol] + Tetradecenoyl-CoA (n-C14:1CoA) [cytosol]

11. Fatty-acid-CoA thioesterase (tetradecenoate)
   H2O + Tetradecenoyl-CoA (n-C14:1CoA) => CoA + H+ + Tetradecenoate (n-C14:1)  (cytosol)

12. Acyl-[acyl-carrier-protein] synthetase  (n-C14:1), EC 6.2.1.20
   Acyl carrier protein + ATP + Tetradecenoate (n-C14:1) => AMP + Diphosphate + Cis-tetradec-7-enoyl-[acyl-carrier protein] (n-C14:1)  (cytosol)

13. Fatty-acid-CoA ligase (hexadecenoate transport via vectoral Co-A coupling)
   ATP [cytosol] + CoA [cytosol] + H+ [periplasm] + Hexadecenoate (n-C16:1) [periplasm] => AMP [cytosol] + H+ [cytosol] + Hexadecenoyl-CoA (n-C16:1CoA) [cytosol] + Diphosphate [cytosol]

14. Fatty-acid-CoA thioesterase (hexadecenoate)
   H2O + Hexadecenoyl-CoA (n-C16:1CoA) => CoA + H+ + Hexadecenoate (n-C16:1)  (cytosol)

15. Acyl-[acyl-carrier-protein] synthetase  (n-C16:1)
   Acyl carrier protein + ATP + Hexadecenoate (n-C16:1) => AMP + Cis-hexadec-9-enoyl-[acyl-carrier protein] (n-C16:1) + Diphosphate  (cytosol)

16. Fatty-acid-CoA ligase (hexanoate transport via vectoral Co-A coupling)
   ATP [cytosol] + CoA [cytosol] + H+ [periplasm] + Hexanoate (n-C6:0) [periplasm] => AMP [cytosol] + H+ [cytosol] + Hexanoyl-CoA (n-C6:0CoA) [cytosol] + Diphosphate [cytosol]

17. Fatty-acid-CoA ligase (octanoate transport via vectoral Co-A coupling)
   ATP [cytosol] + CoA [cytosol] + H+ [periplasm] + Octanoate (n-C8:0) [periplasm] => AMP [cytosol] + H+ [cytosol] + Octanoyl-CoA (n-C8:0CoA) [cytosol] + Diphosphate [cytosol]

18. Fatty-acid-CoA thioesterase (octanoate)
   H2O + Octanoyl-CoA (n-C8:0CoA) => CoA + H+ + Octanoate (n-C8:0)  (cytosol)

19. Glucosamine-1-phosphate N-acetyltransferase, EC 2.3.1.157
   Acetyl-CoA + D-Glucosamine 1-phosphate => N-Acetyl-D-glucosamine 1-phosphate + CoA + H+  (cytosol)
   Genes: glmU

20. UDP-N-acetylglucosamine diphosphorylase, EC 2.7.7.23
   N-Acetyl-D-glucosamine 1-phosphate + H+ + UTP => Diphosphate + UDP-N-acetyl-D-glucosamine  (cytosol)
   Genes: glmU

21. UDP-N-acetylglucosamine 1-carboxyvinyltransferase, EC 2.5.1.7
   Phosphoenolpyruvate + UDP-N-acetyl-D-glucosamine => Phosphate + UDP-N-acetyl-3-O-(1-carboxyvinyl)-D-glucosamine  (cytosol)
   Genes: murA

22. UDP-N-acetylenolpyruvoylglucosamine reductase, EC 1.3.1.98
   H+ + NADPH + UDP-N-acetyl-3-O-(1-carboxyvinyl)-D-glucosamine => NADP+ + UDP-N-acetylmuramate  (cytosol)
   Genes: murB

23. UDP-N-acetylmuramoyl-L-alanine synthetase, EC 6.3.2.8
   L-Alanine + ATP + UDP-N-acetylmuramate => ADP + H+ + Phosphate + UDP-N-acetylmuramoyl-L-alanine  (cytosol)
   Genes: murC

24. UDP-N-acetylmuramoyl-L-alanyl-D-glutamate synthetase, EC 6.3.2.9
   ATP + D-Glutamate + UDP-N-acetylmuramoyl-L-alanine => ADP + H+ + Phosphate + UDP-N-acetylmuramoyl-L-alanyl-D-glutamate  (cytosol)
   Genes: murD

25. UDP-N-acetylmuramoyl-L-alanyl-D-glutamyl-meso-2,6-diaminopimelate synthetase, EC 6.3.2.13
   Meso-2,6-Diaminoheptanedioate + ATP + UDP-N-acetylmuramoyl-L-alanyl-D-glutamate => ADP + H+ + Phosphate + UDP-N-acetylmuramoyl-L-alanyl-D-gamma-glutamyl-meso-2,6-diaminopimelate  (cytosol)
   Genes: HMPREF9709_RS02115

26. Alpha-D-glucose cytidylyltransferase, EC 2.7.7.33
   CTP + D-Glucose 1-phosphate + H+ <=> Diphosphate + CDP-glucose  (cytosol)

27. CDP glucose 4 6 dehydratase, EC 4.2.1.45
   CDP-glucose => H2O + CDP-4-dehydro-6-deoxy-D-glucose  (cytosol)

28. CDP 4 dehydro 6 deoxyglucose reductase
   H+ + NADH + CDP-4-dehydro-6-deoxy-D-glucose => H2O + NAD+ + CDP-4-dehydro-3-6-dideoxy-D-glucose  (cytosol)

29. CDP abequose synthase
   H+ + NADH + CDP-4-dehydro-3-6-dideoxy-D-glucose => NAD+ + CDP-abequose  (cytosol)

30. Glucose-1-phosphate thymidylyltransferase, EC 2.7.7.24
   DTTP + D-Glucose 1-phosphate + H+ => DTDPglucose + Diphosphate  (cytosol)

31. DTDPglucose 4,6-dehydratase, EC 4.2.1.46
   DTDPglucose => DTDP-4-dehydro-6-deoxy-D-glucose + H2O  (cytosol)
   Genes: HMPREF9709_RS00425

32. DTDP-4-dehydrorhamnose 3,5-epimerase, EC 5.1.3.13
   DTDP-4-dehydro-6-deoxy-D-glucose => DTDP-4-dehydro-6-deoxy-L-mannose  (cytosol)

33. DTDP-4-dehydrorhamnose reductase, EC 1.1.1.133
   DTDP-4-dehydro-6-deoxy-L-mannose + H+ + NADPH => DTDP-L-rhamnose + NADP+  (cytosol)
   Genes: HMPREF9709_RS04155

34. Glutamine-fructose-6-phosphate transaminase, EC 2.6.1.16
   D-Fructose 6-phosphate + L-Glutamine => D-Glucosamine 6-phosphate + L-Glutamate  (cytosol)
   Genes: HMPREF9709_RS07655

35. Phosphoglucosamine mutase, EC 5.4.2.10
   D-Glucosamine 1-phosphate <=> D-Glucosamine 6-phosphate  (cytosol)
   Genes: glmM

36. Glutamate racemase, EC 5.1.1.3
   D-Glutamate <=> L-Glutamate  (cytosol)
   Genes: murI

37. Mannose-1-phosphate guanylyltransferase (GDP), EC 2.7.7.22
   GDP + H+ + D-Mannose 1-phosphate => GDP-D-mannose + Phosphate  (cytosol)

38. Murein D,D-carboxypeptidase (murein5px4p) (periplasm), EC 3.4.16.4
   H2O + Two disacharide linked murein units, pentapeptide crosslinked tetrapeptide (A2pm->D-ala) (middle of chain) => D-Alanine + Two disacharide linked murein units, tetrapeptide corsslinked tetrapeptide (A2pm->D-ala) (middle of chain)  (extracellular space)
   Genes: HMPREF9709_RS01225

39. Murein D,D-carboxypeptidase (murein5px4px4p) (periplasm), EC 3.4.16.4
   H2O + Three disacharide linked murein units (pentapeptide crosslinked tetrapeptide (A2pm->D-ala) tetrapeptide corsslinked tetrapeptide (A2pm->D-ala)) (middle of chain) => D-Alanine + Three disacharide linked murein units (tetrapeptide crosslinked tetrapeptide (A2pm->D-ala) & tetrapeptide corsslinked tetrapeptide (A2pm->D-ala)) (middle of chain)  (extracellular space)
   Genes: HMPREF9709_RS01225

40. Murein D,D-carboxypeptidase (murein5p5p) (periplasm), EC 3.4.16.4
   H2O + Two linked disacharide pentapeptide murein units (uncrosslinked, middle of chain) => D-Alanine + Two linked disacharide pentapeptide and tetrapeptide murein units (uncrosslinked, middle of chain)  (extracellular space)
   Genes: HMPREF9709_RS01225

41. Murein D,D-carboxypeptidase (murein5p4p) (periplasm), EC 3.4.16.4
   H2O + Two linked disacharide pentapeptide and tetrapeptide murein units (uncrosslinked, middle of chain) => D-Alanine + Two linked disacharide tetrapeptide murein units (uncrosslinked, middle of chain)  (extracellular space)
   Genes: HMPREF9709_RS01225

42. Murein D,D-carboxypeptidase (murein5p3p) (periplasm), EC 3.4.16.4
   H2O + Two linked disacharide pentapeptide and tripeptide murein units (uncrosslinked, middle of chain) => D-Alanine + Two linked disacharide tetrapeptide and tripeptide murein units (uncrosslinked, middle of chain)  (extracellular space)
   Genes: HMPREF9709_RS01225

43. O-antigen Acetyl-Transferase
   Acetyl-CoA + Undecaprenyl diphosphate galactose-rhamnose-mannose-abequose => CoA + Undecaprenyl diphosphate galactose-rhamnose-mannose-abequose-acetyl  (cytosol)

44. Undecaprenyl-diphosphatase
   H2O + Undecaprenyl diphosphate => H+ + Phosphate + Undecaprenyl phosphate  (cytosol)
   Genes: HMPREF9709_RS00120

45. Undecaprenyl-diphosphatase (periplasm)
   H2O + Undecaprenyl diphosphate => H+ + Phosphate + Undecaprenyl phosphate  (extracellular space)
   Genes: HMPREF9709_RS00120

Genes: HMPREF9709_RS01450, glmU, HMPREF9709_RS07655, murI, HMPREF9709_RS01225, WP_040463839.1, glmM, HMPREF9709_RS04155, HMPREF9709_RS00425, HMPREF9709_RS02115, murA, HMPREF9709_RS01435, murD, murC, murB, HMPREF9709_RS00120, HMPREF9709_RS01445

Subsystem: Cell Envelope Biosynthesis